One subsystem of Vibrio_splendidus_S43_bc38_testmultiplegenomes (TheMEMOLab/SalmonMicrobialGenomeAtlas_SMGA), a genome-scale metabolic model of Vibrio splendidus: 13 reactions and 8 genes.

1. 1-deoxy-D-xylulose 5-phosphate synthase, EC 2.2.1.7
   Glyceraldehyde 3-phosphate + H+ + Pyruvate => CO2 + 1-deoxy-D-xylulose 5-phosphate  (cytosol)
   Genes: Vibrio_splendidus_S43_bc38__testmultiplegenomes.RAST.CDS.669

2. 1-deoxy-D-xylulose reductoisomerase, reversible
   1-deoxy-D-xylulose 5-phosphate + H+ + NADPH <=> 2-C-methyl-D-erythritol 4-phosphate + NADP+  (cytosol)
   Genes: Vibrio_splendidus_S43_bc38__testmultiplegenomes.RAST.CDS.732

3. 2-C-methyl-D-erythritol 4-phosphate cytidylyltransferase, EC 2.7.7.60
   2-C-methyl-D-erythritol 4-phosphate + CTP + H+ => 4-(cytidine 5-diphospho)-2-C-methyl-D-erythritol + Diphosphate  (cytosol)
   Genes: Vibrio_splendidus_S43_bc38__testmultiplegenomes.RAST.CDS.470

4. 4-(cytidine 5-diphospho)-2-C-methyl-D-erythritol kinase, EC 2.7.1.148
   4-(cytidine 5-diphospho)-2-C-methyl-D-erythritol + ATP => 2-phospho-4-(cytidine 5-diphospho)-2-C-methyl-D-erythritol + ADP + H+  (cytosol)
   Genes: Vibrio_splendidus_S43_bc38__testmultiplegenomes.RAST.CDS.2525

5. 2-C-methyl-D-erythritol 2,4-cyclodiphosphate synthase, EC 4.6.1.12
   2-phospho-4-(cytidine 5-diphospho)-2-C-methyl-D-erythritol => 2-C-methyl-D-erythritol 2,4-cyclodiphosphate + CMP  (cytosol)
   Genes: Vibrio_splendidus_S43_bc38__testmultiplegenomes.RAST.CDS.471

6. 2C-methyl-D-erythritol 2,4 cyclodiphosphate dehydratase
   2-C-methyl-D-erythritol 2,4-cyclodiphosphate + NADH => 1-hydroxy-2-methyl-2-(E)-butenyl 4-diphosphate + H2O + NAD+  (cytosol)

7. 1-hydroxy-2-methyl-2-(E)-butenyl 4-diphosphate reductase (dmpp), EC 1.17.1.2
   1-hydroxy-2-methyl-2-(E)-butenyl 4-diphosphate + H+ + NADH => Dimethylallyl diphosphate + H2O + NAD+  (cytosol)
   Genes: Vibrio_splendidus_S43_bc38__testmultiplegenomes.RAST.CDS.2729

8. isopentenyl-diphosphateNAD(P)+ oxidoreductase
   1-hydroxy-2-methyl-2-(E)-butenyl 4-diphosphate + H+ + NADPH => H2O + Isopentenyl diphosphate + NADP+  (cytosol)
   Genes: Vibrio_splendidus_S43_bc38__testmultiplegenomes.RAST.CDS.2729

9. geranylgeranyltranstransferase, EC 2.5.1.81
   2-trans,6-trans,10-trans-geranylgeranyl diphosphate(3-) + Isopentenyl diphosphate => all-trans-Pentaprenyl diphosphate + Diphosphate  (cytosol)
   Genes: Vibrio_splendidus_S43_bc38__testmultiplegenomes.RAST.CDS.2891

10. trans-pentaprenyltranstransferase, EC 2.5.1.-
   Isopentenyl diphosphate + all-trans-Pentaprenyl diphosphate => all-trans-Hexaprenyl diphosphate + Diphosphate  (cytosol)
   Genes: Vibrio_splendidus_S43_bc38__testmultiplegenomes.RAST.CDS.2891

11. trans-hexaprenyltranstransferase, EC 2.5.1.-
   all-trans-Hexaprenyl diphosphate + Isopentenyl diphosphate => all-trans-Heptaprenyl diphosphate + Diphosphate  (cytosol)
   Genes: Vibrio_splendidus_S43_bc38__testmultiplegenomes.RAST.CDS.2891

12. di-trans,poly-cis-Decaprenyl-diphosphate:isopentenyl-diphosphate
   7 Isopentenyl diphosphate + trans,trans,cis-Geranylgeranyl diphosphate => 7 Diphosphate + Undecaprenyl diphosphate  (cytosol)

13. solanesyl-diphosphate:4-hydroxybenzoate nonaprenyltransferase
   4-hydroxybenzoate + all-trans-Nonaprenyl diphosphate; solanesyl diphosphate <=> Nonaprenyl-4-hydroxybenzoate + Diphosphate  (cytosol)
   Genes: Vibrio_splendidus_S43_bc38__testmultiplegenomes.RAST.CDS.105

Genes: Vibrio_splendidus_S43_bc38__testmultiplegenomes.RAST.CDS.2525, Vibrio_splendidus_S43_bc38__testmultiplegenomes.RAST.CDS.2729, Vibrio_splendidus_S43_bc38__testmultiplegenomes.RAST.CDS.732, Vibrio_splendidus_S43_bc38__testmultiplegenomes.RAST.CDS.669, Vibrio_splendidus_S43_bc38__testmultiplegenomes.RAST.CDS.2891, Vibrio_splendidus_S43_bc38__testmultiplegenomes.RAST.CDS.471, Vibrio_splendidus_S43_bc38__testmultiplegenomes.RAST.CDS.470, Vibrio_splendidus_S43_bc38__testmultiplegenomes.RAST.CDS.105

Subsystem: Terpenoid backbone biosynthesis